Tetrahydrofolate biosynthesis in [Eubacterium] cellulosolvens 6

Class: Cofactor biosynthesis. Proteins placed by automatic annotation (unreviewed entries).

Sub-pathway: 5,6,7,8-tetrahydrofolate from 7,8-dihydrofolate
Step 1 of 1: dihydrofolate reductase (EC 1.5.1.3). Genes: EubceDRAFT1_1062 (I5ASV7)
  (6S)-5,6,7,8-tetrahydrofolate + NADP(+) = 7,8-dihydrofolate + NADPH + H(+) [RHEA:15009]
